Butanoate metabolism - Parasaccharibacter sp. TMW 2.1888
KEGG pathway parz00650
Organism: Parasaccharibacter sp. TMW 2.1888 (Prokaryotes > Bacteria > Alphaproteobacteria > Parasaccharibacter)
Projected from a reference pathway through KEGG orthologs, so not all of it need apply to this organism.
Class: Metabolism > Carbohydrate metabolism

Reactions
- Succinate semialdehyde => Succinate. Succinate semialdehyde + NAD+ + H2O <=> Succinate + NADH + H+ (R00713, EC 1.2.1.16). Catalysed by succinate-semialdehyde dehydrogenase / glutarate-semialdehyde dehydrogenase: DTQ13_03615.
- Succinate semialdehyde => Succinate. Succinate semialdehyde + NADP+ + H2O <=> Succinate + NADPH + H+ (R00714, EC 1.2.1.16, 1.2.1.79). Catalysed by succinate-semialdehyde dehydrogenase / glutarate-semialdehyde dehydrogenase: DTQ13_03615.
- Pyruvate => (S)-2-Acetolactate. (S)-2-Acetolactate + CO2 <=> 2 Pyruvate (R00226, EC 2.2.1.6). Catalysed by acetolactate synthase I/II/III large subunit: DTQ13_00970, ilvB (DTQ13_04375).
- (S)-2-Acetolactate => (R)-Acetoin. (S)-2-Acetolactate <=> (R)-Acetoin + CO2 (R02948, EC 4.1.1.5). Catalysed by acetolactate decarboxylase: budA (DTQ13_00975).
- (S)-3-Hydroxybutanoyl-CoA <=> Acetoacetyl-CoA. (S)-3-Hydroxybutanoyl-CoA + NADP+ <=> Acetoacetyl-CoA + NADPH + H+ (R01976, EC 1.1.1.157). Catalysed by 3-hydroxybutyryl-CoA dehydrogenase: DTQ13_05415.

Compounds on the reference map, across all species
Pyruvate; Acetyl-CoA; L-Glutamate; 2-Oxoglutarate; Succinate; Succinyl-CoA; Fumarate; Methanol; Butanoyl-CoA; Acetoacetate; Acetone; Succinate semialdehyde; Butanoic acid; Acetoacetyl-CoA; 4-Aminobutanoate; (S)-3-Hydroxy-3-methylglutaryl-CoA; (R)-Malate; Diacetyl; (R)-Acetoin; Crotonoyl-CoA; 4-Hydroxybutanoic acid; (R)-3-Hydroxybutanoate; (S)-3-Hydroxybutanoyl-CoA; Maleic acid; Butanal; (S)-Acetoin; Propan-2-ol; Vinylacetyl-CoA; Glutaconyl-1-CoA; Butanoylphosphate; 2-Hydroxyglutarate; (R,R)-Butane-2,3-diol; (S,S)-Butane-2,3-diol; 2-Hydroxyglutaryl-CoA; (R)-3-Hydroxybutanoyl-CoA; (R)-3-((R)-3-Hydroxybutanoyloxy)butanoate; (S)-2-Acetolactate; 1-Butanol; Poly-beta-hydroxybutyrate; 3-Butynoate; 3-Butyn-1-al; 3-Butyn-1-ol; 4-Hydroxybutyryl-CoA; Methyl acetate; meso-2,3-Butanediol; Propane; Butane

Related pathways
- Glycolysis / Gluconeogenesis; Citrate cycle (TCA cycle); Alanine, aspartate and glutamate metabolism; Arginine and proline metabolism; Pyruvate metabolism; Vitamin B6 metabolism
